Peptidoglycan recycling in Vagococcus acidifermentans

Class: Cell wall biogenesis. Proteins placed by automatic annotation (unreviewed entries).

Member: anhydro-N-acetylmuramic acid kinase (EC 2.7.1.170). Genes: anmK (CBF27_07365, A0A430AUN5)
  1,6-anhydro-N-acetyl-beta-muramate + ATP + H2O = N-acetyl-D-muramate 6-phosphate + ADP + H(+) [RHEA:24952]
